Fatty Acid Degradation in Lonsdalea quercina subsp quercina ATCC 29281
Subsystem of EMBL GEMs Lonsdalea quercina subsp quercina ATCC 29281, a genome-scale metabolic model of Lonsdalea quercina subsp quercina ATCC 29281. It holds 3 reactions and 3 genes.
The model file names no subsystems; reactions are grouped by the subsystem or pathway that their identifiers have in BiGG, VMH, KEGG or MetaCyc, so a group may be only a fragment of its pathway.

1. Acyl-CoA dehydrogenase (butanoyl-CoA) (ACOAD1), EC 1.3.99.2
   Crotonoyl-CoA + H+ + NADH -> Butanoyl-CoA + NAD+  (cytosol)
   Genes: BLU64_RS05925 or BLU64_RS13080

2. Acyl-CoA dehydrogenase (hexanoyl-CoA) (ACOAD2), EC 1.3.1.44
   H+ + Trans-Hex-2-enoyl-CoA + NADH -> Hexanoyl-CoA (n-C6:0CoA) + NAD+  (cytosol)
   Genes: BLU64_RS13080

3. Fatty acid  CoA ligase  tetradecanoate (FACOAL140)
   ATP + CoA + Tetradecanoate (n-C14:0) -> AMP + Diphosphate + Tetradecanoyl-CoA (n-C14:0CoA)  (cytosol)
   Genes: BLU64_RS09180

Genes: BLU64_RS05925, BLU64_RS13080, BLU64_RS09180